AGORA2 Longibaculum muris DSM 29487: ROS detoxification
Organism: Longibaculum muris DSM 29487
3 reactions and 3 genes.
Reactions are grouped by the subsystem they have in other AGORA2 strains.

reaction | equation | compartment | EC | gene rule | PMID
SPODM: Superoxide Dismutase | 2 proton + 2 superoxide → Hydrogen peroxide + O2 | cytoplasm | 1.15.1.1 | Longibaculum_muris_DSM_29487__.RAST.CDS.1865 | -
THIORDXi: hydrogen peroxide reductase (thioredoxin) | Hydrogen peroxide + Reduced thioredoxin → 2 Water + Oxidized thioredoxin | cytoplasm | 1.11.1.7 | Longibaculum_muris_DSM_29487__.RAST.CDS.453 | -
r0010: Hydrogen-Peroxide:Hydrogen-Peroxide Oxidoreductase Ec:1.11.1.6 | 2 Hydrogen peroxide → 2 Water + O2 | cytoplasm | 1.11.1.6 | Longibaculum_muris_DSM_29487__.RAST.CDS.2982 | -

Genes: Longibaculum_muris_DSM_29487__.RAST.CDS.1865, Longibaculum_muris_DSM_29487__.RAST.CDS.453, Longibaculum_muris_DSM_29487__.RAST.CDS.2982